A KEGG organism pathway
Organism: Cyprinus carpio (common carp) (Eukaryotes > Animals > Fishes > Cypriniformes) (part 1 of 2)
Genes are placed on KEGG's reference pathway by orthology. The organism may not use every step.

Interactions and regulation (reference wiring, genes placed by orthology):
3',5'-Cyclic AMP activates 109049617 [RAPGEF2] group (109049617 [RAPGEF2], 109063458 [RAPGEF2], 109072264 [RAPGEF2], 109077190 [RAPGEF2]) and prkacaa group (prkacaa, prkacbb, prkacba, 109052191 [PKA], 109054723 [PKA], 109063835 [PKA], 109072788 [PKA]).
109049617 [RAPGEF2] group activates hrasb group (hrasb, rras, rras2, 109055369 [HRAS], 109070813 [HRAS], 109048105 [KRAS], 109050773 [KRAS], 109059246 [KRAS], zgc:55558, 109084682 [NRAS], 109084683 [NRAS], 109058708 [RRAS2], 109061083 [RRAS2], 109066952 [MRAS], 109087650 [MRAS], 109096009 [MRAS], 109096718 [MRAS]).
hrasb group activates braf/109079739 [BRAF], raf1b/raf1a and araf/109092279 [ARAF].
hrasb group is linked to map3k1/109097258 [MAP3K1] (relation type not given).
araf/109092279 [ARAF] activates map2k1/109092233 [MAP2K1] and map2k2a/109056402 [MAP2K2]/109100030 [MAP2K2] by phosphorylation.
map2k2a/109056402 [MAP2K2]/109100030 [MAP2K2] phosphorylates mapk1 group (mapk1, 109057220 [ERK], 109079273 [ERK], 109084529 [ERK]).
mapk1 group binds lamtor3/109100773 [LAMTOR3].
mapk1 group phosphorylates mapta group (mapta, 109047536 [MAPT], 109054917 [MAPT], 109087789 [MAPT]), 109078605 [STMN1] group (109078605 [STMN1], 109086881 [STMN1], 109086882 [STMN1], 109100174 [STMN1]), pla2g4f.1 group (pla2g4f.1, pla2g4f.2, pla2g4ab, 109050185 [PLA2G4], 109071631 [PLA2G4], 109073159 [PLA2G4], 109074435 [PLA2G4], 109078932 [PLA2G4], 109078942 [PLA2G4], 109078955 [PLA2G4], 109078965 [PLA2G4], 109081938 [PLA2G4], 109082280 [PLA2G4], 109082869 [PLA2G4], 122137324 [PLA2G4]), mknk2a group (mknk2a, mknk2b, mknk1, 109056808 [MKNK], 109098750 [MKNK]), rps6ka2 group (rps6ka2, rps6kal, rps6ka3b, rps6ka1, 109056862 [RPS6KA], 109063023 [RPS6KA], 109090455 [RPS6KA], 109090456 [RPS6KA], 109108447 [RPS6KA]), 109095354 [ELK1]/109104836 [ELK1], 109083993 [ELK4] and the complex of myca group (myca, 109074831 [MYC], 109091772 [MYC], 109104004 [MYC]) + max.
lamtor3/109100773 [LAMTOR3] binds map2k1/109092233 [MAP2K1] and map2k2a/109056402 [MAP2K2]/109100030 [MAP2K2].
map2k1/109092233 [MAP2K1] phosphorylates mapk1 group.
rps6ka2 group phosphorylates atf4b group (atf4b, 109060203 [ATF4], 109068603 [ATF4], 109079321 [ATF4]).
mknk2a group phosphorylates atf4b group.
raf1b/raf1a phosphorylates map2k1/109092233 [MAP2K1] and map2k2a/109056402 [MAP2K2]/109100030 [MAP2K2].
braf/109079739 [BRAF] phosphorylates map2k1/109092233 [MAP2K1] and map2k2a/109056402 [MAP2K2]/109100030 [MAP2K2].
map3k1/109097258 [MAP3K1] phosphorylates chuk group (chuk, ikbkb, 109092137 [IKBKA], 109088214 [IKBKG], 109088584 [IKBKG]), map2k4b/map2k4a/109069591 [MAP2K4], map2k1/109092233 [MAP2K1] and map2k2a/109056402 [MAP2K2]/109100030 [MAP2K2].
chuk group acts indirectly on nfkb1 group (nfkb1, nfkb2, 109101949 [NFKB1], 109047026 [NFKB2], 109082969 [RELA], 109093910 [RELA], 109080218 [RELB], 109099476 [RELB]).
map2k4b/map2k4a/109069591 [MAP2K4] binds mapk8ip3/109055087 [MAPK8IP3], 109060735 [CRK] group (109060735 [CRK], 109069464 [CRK], 109103249 [CRK], 109103559 [CRK]), 109084454 [FLNA] and arrb2b group (arrb2b, arrb1, 109050066 [ARRB], 109052010 [ARRB], 109067782 [ARRB]).
map2k4b/map2k4a/109069591 [MAP2K4] phosphorylates mapk10 group (mapk10, mapk8a, mapk9, 109084935 [JNK], 109096556 [JNK], 109101277 [JNK]).
mapk8ip3/109055087 [MAPK8IP3] binds map3k1/109097258 [MAP3K1].
mapk10 group binds mapk8ip3/109055087 [MAPK8IP3] and 109060735 [CRK] group.
mapk10 group phosphorylates june group (june, jun, 109096570 [JUN], 109113363 [JUN], 109062345 [FOS], 109080931 [FOS], 109080936 [FOS], 109103799 [FOS], 109103802 [FOS]), jund/109090421 [JUND], 109095354 [ELK1]/109104836 [ELK1] and tp53/109070898 [TP53]/109082764 [TP53].
mapk10 group inhibits 109112341 [NFATC1] and nfatc3b group (nfatc3b, nfatc3a, 109055244 [NFATC3], 109102658 [NFATC3]) by phosphorylation.
prkacaa group phosphorylates rap1b group (rap1b, 109078070 [RAP1A], 109094421 [RAP1A], 109095097 [RAP1A], 109103832 [RAP1A], 109067672 [RAP1B]).
rap1b group activates braf/109079739 [BRAF].
Diacylglycerol activates prkcaa group (prkcaa, prkcbb, 109078077 [PRKCA], 109089728 [PRKCA], 109052512 [PRKCB], 109074589 [PRKCB], 109093640 [PRKCB], 109063617 [PRKCG], 109081065 [PRKCG]) and prkacaa group.
prkcaa group phosphorylates hrasb group and raf1b/raf1a.
cacna1ab group (cacna1ab, cacna1bb, cacna1ba, cacna1da, cacna1eb, cacna1fb, cacna1sb, cacna1sa, cacna2d2a, cacna2d3, cacna2d4a, cacnb2a, cacnb3b, cacnb3a, cacnb4a, cacng1a, cacng1b, cacng2, cacng2b, cacng2a, cacng3, cacng3a, cacng4a, cacng5a, cacng6b, cacng7a, cacng8b, 109045151 [CACNA1A], 109057375 [CACNA1A], 109060317 [CACNA1A], 122144815 [CACNA1B], 109067996 [CACNA1C], 109104295 [CACNA1C], 109091950 [CACNA1E], 109101305 [CACNA1E], 109055931 [CACNA1F], 109087149 [CACNA1F], 122138267 [CACNA1F], 109045614 [CACNA1G], 109086348 [CACNA1G], 109108771 [CACNA1H], 109074070 [CACNA1I], 109087914 [CACNA1I], 109068176 [CACNA1S], 109065183 [CACNA2D1], 109070518 [CACNA2D1], 109109723 [CACNA2D1], 109046398 [CACNA2D2], 109092019 [CACNA2D2], 109109500 [CACNA2D4], 109112419 [CACNA2D4], 109059460 [CACNB1], 109059552 [CACNB1], 109094194 [CACNB2], 109051973 [CACNB3], 109076719 [CACNB3], 109056079 [CACNB4], 109057131 [CACNB4], 109071291 [CACNB4], 109047700 [CACNG1], 109091679 [CACNG1], 109054108 [CACNG2], 109045437 [CACNG3], 109095401 [CACNG3], 109096996 [CACNG4], 109097010 [CACNG4], 109078095 [CACNG5], 109091860 [CACNG5], 109055293 [CACNG6], 109106882 [CACNG6], 109112504 [CACNG6], 109055300 [CACNG7], 109106385 [CACNG7], 109055291 [CACNG8], 109106881 [CACNG8], 109112339 [CACNG8]) is linked to rasgrf2b group (rasgrf2b, 109045861 [RASGRF1], 109076273 [RASGRF1], 109056230 [RASGRF2], 109090606 [RASGRF2], 109097889 [RASGRF2]) and rasgrp2 group (rasgrp2, 109085837 [RASGRP1], 109110085 [RASGRP1], 109045914 [RASGRP2], 109064382 [RASGRP2], 109070463 [RASGRP3], 109077378 [RASGRP3]) via Calcium cation.
rasgrp2 group activates hrasb group.
rasgrf2b group activates hrasb group.
egf group (egf, tgfa, fgf1a, fgf1b, fgf2, fgf16, fgf24, fgf20b, fgf10b, fgf8b, fgf9, fgf21, ngfa, ngfb, bdnf, ntf3, insb, igf1, igf2a, igf2b, pdgfbb, pdgfab, pdgfc, kitlga, vegfab, vegfaa, pgfb, pgfa, hgfb, angpt2a, angpt2b, angpt4, efna5a, efna2a, efna1b, efna3b, efna4, efna3a, gdnfb, gdnfa, 109091017 [TGFA], 109065695 [FGF2], 109045698 [FGF], 109046405 [FGF], 109049193 [FGF], 109049195 [FGF], 109049401 [FGF], 109050658 [FGF], 109050659 [FGF], 109053514 [FGF], 109055737 [FGF], 109059466 [FGF], 109061518 [FGF], 109076921 [FGF], 109079770 [FGF], 109079917 [FGF], 109081919 [FGF], 109081920 [FGF], 109084942 [FGF], 109086168 [FGF], 109090887 [FGF], 109090909 [FGF], 109093850 [FGF], 109095566 [FGF], 109096227 [FGF], 109098585 [FGF], 109099003 [FGF], 109099518 [FGF], 109109176 [FGF], 109109842 [FGF], 109111089 [FGF], 122142323 [FGF], 109049194 [FGF19], 109079029 [FGF19], 109053049 [FGF21], 122137615 [FGF21], 109059470 [FGF23], 109092014 [FGF23], 109068037 [NGFB], 109104926 [NGFB], 109095226 [BDNF], 109065283 [NTF3], 109085261 [INS], 109085271 [INS], 122138744 [INS], 109063573 [IGF1], 109068761 [IGF1], 109077408 [IGF1], 109085243 [IGF2], 109098538 [IGF2], 109046752 [PDGFA], 109046975 [PDGFA], 109078395 [PDGFA], 109067892 [PDGFB], 109100549 [PDGFB], 109087122 [PDGFC_D], 122139891 [PDGFC_D], 122147526 [PDGFC_D], 109092295 [CSF1], 109109927 [CSF1], 109072258 [KITLG], 109086797 [KITLG], 109094655 [KITLG], 109079204 [VEGFA], 109105815 [VEGFA], 122134682 [VEGFA], 109108119 [PGF], 109056593 [VEGFC_D], 109061547 [VEGFC_D], 109090031 [VEGFC_D], 109071169 [HGF], 109081813 [HGF], 109108309 [HGF], 109090037 [ANGPT1], 109094683 [ANGPT1], 109105843 [ANGPT1], 109112244 [ANGPT2], 109046075 [EFNA], 109061876 [EFNA], 109065947 [EFNA], 109066930 [EFNA], 109071522 [EFNA], 109072335 [EFNA], 109092287 [EFNA], 109098463 [EFNA], 109098739 [EFNA], 109104746 [EFNA], 109106245 [EFNA], 109091880 [GDNF], 109097519 [GDNF], 109054776 [NRTN], 109065229 [NRTN], 109103005 [NRTN], 109052188 [ARTN], 109060043 [ARTN], 109101117 [ARTN], 109046750 [PSPN], 109106267 [PSPN]) activates fgfr1b group (fgfr1b, fgfr1a, fgfr2, fgfr3, ntrk1, ntrk2b, insra, pdgfra, csf1rb, csf1r, flt3, flt1, flt4, kdr, tek, 109046603 [EGFR], 109050338 [EGFR], 109079006 [EGFR], 109095046 [EGFR], 109066314 [ERBB2], 109102100 [ERBB2], 109046348 [ERBB3], 109054396 [ERBB3], 109104287 [ERBB3], 109104293 [ERBB3], 109052551 [ERBB4], 109055822 [ERBB4], 109064184 [ERBB4], 109090263 [ERBB4], 109096391 [ERBB4], 109060897 [FGFR1], 109108459 [FGFR1], 109098494 [FGFR3], 109086707 [FGFR4], 109099356 [FGFR4], 109051318 [NGFR], 109051326 [NGFR], 109059783 [NGFR], 109063190 [NGFR], 109063194 [NGFR], 122146968 [NGFR], 109105038 [NTRK1], 109100514 [NTRK2], 109105133 [NTRK2], 109046541 [INSR], 109101073 [INSR], 109059319 [IGF1R], 109079742 [IGF1R], 109095255 [IGF1R], 109104460 [IGF1R], 109046273 [PDGFRB], 109046274 [PDGFRB], 109046024 [CSF1R], 109058118 [KIT], 109063396 [KIT], 109070909 [KIT], 109113016 [KIT], 109099626 [FLT3], 109099628 [FLT1], 109110929 [FLT1], 109113326 [FLT1], 109102888 [FLT4], 109058092 [KDR], 109065147 [MET], 109096567 [TEK], 122142008 [TEK], 109071182 [EPHA2], 109086854 [EPHA2], 109090280 [EPHA2], 109090283 [EPHA2], 109091940 [RET]).
gna12a group (gna12a, gng14, gng12b, gng12a, 109113757 [GNA12]) activates rasa2/109087896 [RASA2].
rasa2/109087896 [RASA2] inhibits hrasb group.
sos1/109078065 [SOS]/109086779 [SOS] binds grb2b group (grb2b, sh3yl1, grb2a, 109049422 [GRB2], 109096902 [GRB2]).
sos1/109078065 [SOS]/109086779 [SOS] activates hrasb group.
grb2b group binds fgfr1b group.
nf1a/109094618 [NF1]/109104427 [NF1] inhibits hrasb group.
rasa1a group (rasa1a, rasa1b, 109059668 [RASA1], 109081532 [RASA1]) inhibits hrasb group.
ptpn5 group (ptpn5, dusp3b, dusp3, dusp3a, 109057516 [PTPRR], 109071508 [PTPRR], 109105154 [PTPN5]) inhibits mapk1 group by dephosphorylation.
dusp1 group (dusp1, dusp4, dusp5, dusp2, dusp7, dusp16, dusp8b, dusp6, dusp10, 122147390 [DUSP1], 109047402 [DUSP2S], si:ch211-195b15.8, 109053382 [DUSP2S], 109067319 [DUSP2S], 109070595 [DUSP2S], 109072038 [DUSP2S], 109101578 [DUSP2S], 109072257 [DUSP6], 109113517 [DUSP10]) inhibits mapk1 group by dephosphorylation.
hsp70.3 group (hsp70.3, hsc70, 109054179 [HSPA1_6_8], 109071504 [HSPA1_6_8], 109084538 [HSPA1_6_8], 109094113 [HSPA1_6_8], 109097335 [HSPA1_6_8], 109097342 [HSPA1_6_8], 122136564 [HSPA1_6_8], 122137938 [HSPA1_6_8], 122145921 [HSPA1_6_8]) inhibits mapk10 group.
ppp3ca group (ppp3ca, ppp3cca, ppp3r1b, 109047393 [PPP3C], 109047610 [PPP3C], 109090578 [PPP3C], 109091092 [PPP3C], 109096362 [PPP3C], 109106217 [PPP3C], 109073386 [PPP3R], 109100522 [PPP3R]) dephosphorylates 109112341 [NFATC1] and nfatc3b group.
The complex of srfa/109055038 [SRF]/109078267 [SRF] + 109083993 [ELK4] + 109095354 [ELK1]/109104836 [ELK1] induces expression of 109062345 [FOS] group (109062345 [FOS], 109080931 [FOS], 109080936 [FOS], 109103799 [FOS], 109103802 [FOS]).
srfa/109055038 [SRF]/109078267 [SRF] binds 109095354 [ELK1]/109104836 [ELK1] and 109083993 [ELK4].
cdc42l2 group (cdc42l2, cdc42, cdc42l, rac2, rac3b, 109053980 [RAC1], 109060494 [RAC1], 109078082 [RAC1], 109091836 [RAC1], 109105108 [RAC1], 109048662 [CDC42], 109051932 [CDC42], 109104877 [CDC42], 109107281 [RAC2], 109045321 [RAC3], 109050003 [RAC3], 109099543 [RAC3]) activates map3k1/109097258 [MAP3K1] and pak1 group (pak1, pak2b, 109098722 [PAK1], 109105131 [PAK2]).
pak1 group phosphorylates map3k2 group (map3k2, 109088445 [MAP3K2], 109045414 [MAP3K3], 109049848 [MAP3K3], 109063690 [MAP3K3], 109111830 [MAP3K3]).
si:zfos-2326c3.2 phosphorylates map3k1/109097258 [MAP3K1].
map4k3b group (map4k3b, 109104576 [MAP4K3], 109105217 [MAP4K3], 109108174 [MAP4K3]) phosphorylates map3k1/109097258 [MAP3K1].
map3k9 group (map3k9, map3k10, 109056386 [MAP3K9], 109112840 [MAP3K10], 109071996 [MLK4], 109100408 [MLK4]) phosphorylates 109066208 [MAP2K7]/109066210 [MAP2K7].
109066208 [MAP2K7]/109066210 [MAP2K7] binds mapk8ip3/109055087 [MAPK8IP3].
109066208 [MAP2K7]/109066210 [MAP2K7] phosphorylates mapk10 group.
map3k8/109096626 [MAP3K8] phosphorylates map3k14b group (map3k14b, 109075409 [MAP3K14], 109077428 [MAP3K14], 122136822 [MAP3K14]), chuk group, map2k1/109092233 [MAP2K1] and map2k2a/109056402 [MAP2K2]/109100030 [MAP2K2].
map3k14b group acts indirectly on nfkb1 group.
map3k14b group phosphorylates chuk group.
ppm1ab group (ppm1ab, ppm1na, ppm1aa, 109045868 [PPM1A], 109047034 [PPM1A], 109059295 [PPM1A], 122148962 [PPM1A]) inhibits map2k6/109103603 [MAP2K6], 109066208 [MAP2K7]/109066210 [MAP2K7] and map2k4b/map2k4a/109069591 [MAP2K4] by dephosphorylation.
map2k6/109103603 [MAP2K6] phosphorylates mapk14a group (mapk14a, mapk12a, 109059303 [P38], 109065580 [P38], 109065588 [P38], 109066900 [P38], 109067201 [P38], 109079207 [P38], 109079208 [P38], 109080616 [P38], 109084657 [P38], 109091771 [P38], 109098337 [P38], 109109058 [P38]).
mapk14a group phosphorylates atf2, 109095354 [ELK1]/109104836 [ELK1], tp53/109070898 [TP53]/109082764 [TP53], 109083993 [ELK4], ddit3/109072578 [DDIT3], max, mef2ca group (mef2ca, mef2cb, 109059697 [MEF2C], 109078847 [MEF2C]), mapkapk5, mapkapk3 group (mapkapk3, 109054809 [MAPKAPK2], 109084739 [MAPKAPK2], 109098873 [MAPKAPK3]), rps6ka5/rps6ka4/109062129 [RPS6KA4] and cdc25b/109079451 [CDC25B].
rps6ka5/rps6ka4/109062129 [RPS6KA4] phosphorylates atf4b group.
mapkapk3 group phosphorylates hspb15/109079942 [HSPB1]/109085624 [HSPB1] and atf4b group.
mapkapk5 phosphorylates hspb15/109079942 [HSPB1]/109085624 [HSPB1].
109046854 [MAPK8IP1] group (109046854 [MAPK8IP1], 109050576 [MAPK8IP1], 109065551 [MAPK8IP1], 109066088 [MAPK8IP1], 109047070 [MAPK8IP2], 109109449 [MAPK8IP2]) binds mapk10 group, 109066208 [MAP2K7]/109066210 [MAP2K7] and 109061637 [MAP3K11]/109105294 [MAP3K11].
109061637 [MAP3K11]/109105294 [MAP3K11] binds mapk8ip3/109055087 [MAPK8IP3].
109061637 [MAP3K11]/109105294 [MAP3K11] phosphorylates 109066208 [MAP2K7]/109066210 [MAP2K7].
dusp4 group (dusp4, dusp5, dusp2, dusp7, dusp16, dusp8b, dusp10, 109047402 [DUSP2S], si:ch211-195b15.8, 109053382 [DUSP2S], 109067319 [DUSP2S], 109070595 [DUSP2S], 109072038 [DUSP2S], 109101578 [DUSP2S], 109113517 [DUSP10]) inhibits mapk10 group and mapk14a group by dephosphorylation.
mecom/109103380 [MECOM] inhibits mapk10 group.
tnfa/109063472 [TNF]/109112702 [TNF] activates tnfrsf1a.
tnfrsf1a is linked to tradd/109093186 [TRADD] (relation type not given).
tradd/109093186 [TRADD] activates traf2a group (traf2a, 109063179 [TRAF2], 109065003 [TRAF2], 109066138 [TRAF2], 109088491 [TRAF2], 109103466 [TRAF2]).
tradd/109093186 [TRADD] indirectly activates casp3a group (casp3a, 109071296 [CASP3], 109071297 [CASP3], 109089113 [CASP3], 109096543 [CASP3]).
casp3a group activates stk3/109100225 [STK3], pak1 group and map3k1/109097258 [MAP3K1].
traf2a group activates map4k6/map4k2/109069112 [MAP4K2], map3k5 group (map3k5, 109048836 [MAP3K5], 109092120 [MAP3K5], 109105413 [MAP3K5]), map3k1/109097258 [MAP3K1] and tab1/109070198 [MAP3K7IP1].
tab1/109070198 [MAP3K7IP1] activates map3k7/109112983 [MAP3K7].
map3k7/109112983 [MAP3K7] phosphorylates map3k14b group, chuk group, map2k6/109103603 [MAP2K6] and nlk1/nlk2/109110358 [NLK].
map3k5 group phosphorylates map2k6/109103603 [MAP2K6].
il1b/109062994 [IL1B] activates zmp:0000000936 group (zmp:0000000936, il1rl2, 109066881 [IL1R1], 109078443 [IL1RAP], 122147805 [IL1RAP]).
zmp:0000000936 group activates 109045435 [MYD88]/109049860 [MYD88].
109045435 [MYD88]/109049860 [MYD88] activates irak4/109070023 [IRAK1]/109102567 [IRAK1].
irak4/109070023 [IRAK1]/109102567 [IRAK1] indirectly activates traf6/109065463 [TRAF6].
traf6/109065463 [TRAF6] binds tab1/109070198 [MAP3K7IP1].
faslg/109113842 [TNFSF6] activates fas/109108031 [TNFRSF6].
fas/109108031 [TNFRSF6] activates daxx/109104691 [DAXX].
daxx/109104691 [DAXX] activates map3k5 group.
tgfb1b group (tgfb1b, tgfb5, tgfb2, tgfb3, 109055145 [TGFB1], 109103035 [TGFB1], 109081564 [TGFB2], 109101640 [TGFB2], 109060270 [TGFB3]) activates tgfbr2b group (tgfbr2b, tgfbr2a, tgfbr1b, tgfbr1a, 109088721 [TGFBR2], 109096024 [TGFBR2], 109106613 [TGFBR2], 109111098 [TGFBR2], 109098212 [TGFBR1]).
tgfbr2b group activates daxx/109104691 [DAXX].
map3k12 group (map3k12, 109051855 [MAP3K12], 109100262 [MAP3K13], 109100263 [MAP3K13]) phosphorylates 109066208 [MAP2K7]/109066210 [MAP2K7].
109052343 [ZAK] group (109052343 [ZAK], 109060407 [ZAK], 109074872 [ZAK], 109105479 [ZAK]) phosphorylates 109066208 [MAP2K7]/109066210 [MAP2K7].
akt2 group (akt2, akt3a, akt2l, 109058889 [AKT], 109059197 [AKT], 109064384 [AKT], 109066531 [AKT], 109087888 [AKT], 109100905 [AKT], 109106773 [AKT], 109107413 [AKT]) inhibits map3k5 group and map2k4b/map2k4a/109069591 [MAP2K4] by phosphorylation.
ptpn5 group inhibits mapk10 group and mapk14a group by dephosphorylation.
gadd45ga group (gadd45ga, gadd45ab, gadd45aa, gadd45bb, 109045709 [GADD45], 109045710 [GADD45], 109046062 [GADD45], 109056907 [GADD45], 109075440 [GADD45], 109083117 [GADD45], 109095246 [GADD45], 109095426 [GADD45]) activates map3k4/109096081 [MAP3K4].
map3k4/109096081 [MAP3K4] activates map2k6/109103603 [MAP2K6] by phosphorylation.
tab2/109113241 [MAP3K7IP2] binds traf6/109065463 [TRAF6].
tab2/109113241 [MAP3K7IP2] activates map3k7/109112983 [MAP3K7].
109058062 [ECSIT]/109069080 [ECSIT] binds traf6/109065463 [TRAF6].
taok3a group (taok3a, taok2b, taok3b, 109081481 [TAO], 109096971 [TAO], 109098343 [TAO], 109108124 [TAO], 109110699 [TAO]) activates map2k6/109103603 [MAP2K6] by phosphorylation.
ppm1ba group (ppm1ba, 109055250 [PPM1B], 109063271 [PPM1B], 109112554 [PPM1B]) inhibits map3k7/109112983 [MAP3K7] by dephosphorylation.
ppp5c/109082299 [PPP5C]/109103470 [PPP5C] inhibits map3k5 group by dephosphorylation.
map2k5/109046196 [MAP2K5] phosphorylates 109051708 [MAPK7]/109051709 [MAPK7].
109051708 [MAPK7]/109051709 [MAPK7] phosphorylates 109063360 [NR4A1]/109068875 [NR4A1].

Genes:
109045151: voltage-dependent calcium channel P/Q type alpha-1A [K04344]
efna5a (109045235): ephrin-A5b [K05462]
109045321: ras-related C3 botulinum toxin substrate 3-like [K07861]
dusp4 (109045333): dual specificity protein phosphatase 4 [K04459; EC 3.1.3.16, 3.1.3.48]
109045414: mitogen-activated protein kinase kinase kinase 3-like [K04421; EC 2.7.11.25]
109045435: myeloid differentiation primary response protein MyD88 [K04729]
109045437: voltage-dependent calcium channel gamma-3 subunit-like [K04868]
109045614: voltage-dependent calcium channel T type alpha-1G [K04854]
109045698: fibroblast growth factor [K04358]
109045709: growth arrest and DNA damage-inducible protein GADD45 gamma-like [K04402]
109045710: growth arrest and DNA damage-inducible protein GADD45 gamma-like [K04402]
109045861: Ras-specific guanine nucleotide-releasing factor 1 [K04349]
109045868: protein phosphatase 1A [K04457; EC 3.1.3.16]
109045914: LOW QUALITY PROTEIN: RAS guanyl-releasing protein 2-like [K12361]
109046024: macrophage colony-stimulating factor 1 receptor [K05090; EC 2.7.10.1]
109046062: growth arrest and DNA damage-inducible protein GADD45 gamma-like [K04402]
109046075: ephrin-A5b-like [K05462]
109046196: dual specificity mitogen-activated protein kinase kinase 5-like [K04463; EC 2.7.12.2]
109046273: platelet-derived growth factor receptor beta-like [K05089; EC 2.7.10.1]
109046274: LOW QUALITY PROTEIN: platelet-derived growth factor receptor beta-like [K05089; EC 2.7.10.1]
csf1rb (109046330): macrophage colony-stimulating factor 1 receptor [K05090; EC 2.7.10.1]
109046348: receptor tyrosine-protein kinase erbB-3-like [K05084; EC 2.7.10.1]
109046398: voltage-dependent calcium channel subunit alpha-2/delta-2-like isoform X1 [K04859]
109046405: fibroblast growth factor [K04358]
109046541: insulin receptor-like [K04527; EC 2.7.10.1]
109046603: epidermal growth factor receptor-like [K04361; EC 2.7.10.1]
map2k6 (109046639): dual specificity mitogen-activated protein kinase kinase 6 isoform X1 [K04433; EC 2.7.12.2]
map2k2a (109046734): dual specificity mitogen-activated protein kinase kinase 2 [K04369; EC 2.7.12.2]
109046750: persephin [K25416]
109046752: platelet-derived growth factor subunit A [K04359]
nfkb2 (109046759): nuclear factor NF-kappa-B p100 subunit isoform X1 [K04469]
109046854: C-Jun-amino-terminal kinase-interacting protein 1-like [K04434]
109046975: platelet-derived growth factor subunit A [K04359]
109047026: nuclear factor of kappa light polypeptide gene enhancer in B-cells 2 [K04469]
109047034: protein phosphatase 1A-like [K04457; EC 3.1.3.16]
109047070: C-Jun-amino-terminal kinase-interacting protein 2-like [K04435]
gng14 (109047134): GGL domain-containing protein [K04347]
tgfb1b (109047284): transforming growth factor beta-1 proprotein [K13375]
109047393: serine/threonine-protein phosphatase 2B catalytic subunit gamma isoform-like isoform X1 [K04348; EC 3.1.3.16]
dusp5 (109047400): dual specificity protein phosphatase 5 [K04459; EC 3.1.3.16, 3.1.3.48]
109047402: dual specificity protein phosphatase [K04459; EC 3.1.3.16, 3.1.3.48]
srfa (109047426): serum response factor [K04378]
109047536: LOW QUALITY PROTEIN: microtubule-associated protein tau-like [K04380]
109047610: serine/threonine-protein phosphatase 2B catalytic subunit gamma isoform-like [K04348; EC 3.1.3.16]
pak2b (109047666): serine/threonine-protein kinase PAK 2b [K04410; EC 2.7.11.1]
109047700: voltage-dependent calcium channel gamma-1 subunit-like [K04866]
109048105: GTPase HRas-like [K07827]
june (109048201): transcription factor AP-1 [K04448]
rras (109048465): ras-related protein R-Ras [K07830]
si:ch211-195b15.8 (109048483): dual specificity protein phosphatase 16 [K04459; EC 3.1.3.16, 3.1.3.48]
109048662: cell division control protein 42 homolog isoform X1 [K04393]
109048836: mitogen-activated protein kinase kinase kinase 5-like [K04426; EC 2.7.11.25]
cdc42l2 (109049051): cell division control protein 42 homolog isoform X2 [K04393]
ntrk2b (109049076): neurotrophic tyrosine kinase, receptor, type 2b [K04360; EC 2.7.10.1]
efna2a (109049087): ephrin-A2 [K05462]
109049193: fibroblast growth factor [K04358]
109049194: fibroblast growth factor 19 [K22603]
109049195: fibroblast growth factor [K04358]
tgfbr1b (109049198): TGF-beta receptor type-1b [K04674; EC 2.7.11.30]
arrb2b (109049214): arrestin red cell [K04439]
efna1b (109049336): ephrin-A1b [K05462]
109049401: fibroblast growth factor [K04358]
109049422: growth factor receptor-bound protein 2-like [K04364]
map3k14b (109049465): uncharacterized protein LOC109049465 [K04466; EC 2.7.11.25]
109049617: Rap guanine nucleotide exchange factor 2 [K08018]
fgf21 (109049683): fibroblast growth factor 21 [K22429]
109049848: mitogen-activated protein kinase kinase kinase 3-like isoform X1 [K04421; EC 2.7.11.25]
109049860: myeloid differentiation primary response protein MyD88 [K04729]
109050003: ras-related C3 botulinum toxin substrate 3 [K07861]
atf2 (109050033): cyclic AMP-dependent transcription factor ATF-2 [K04450]
109050066: arrestin red cell-like [K04439]
109050185: cytosolic phospholipase A2 [K16342; EC 3.1.1.4]
tnfrsf1a (109050263): tumor necrosis factor receptor superfamily member 1A [K03158]
109050338: LOW QUALITY PROTEIN: epidermal growth factor receptor-like [K04361; EC 2.7.10.1]
109050576: C-Jun-amino-terminal kinase-interacting protein 1-like [K04434]
109050658: fibroblast growth factor [K04358]
109050659: fibroblast growth factor [K04358]
109050773: GTPase KRas-like [K07827]
109051318: tumor necrosis factor receptor superfamily member 16-like [K02583]
109051326: tumor necrosis factor receptor superfamily member 16-like isoform X1 [K02583]
map3k5 (109051603): mitogen-activated protein kinase kinase kinase 5 [K04426; EC 2.7.11.25]
109051708: mitogen-activated protein kinase 7-like [K04464; EC 2.7.11.24]
109051709: mitogen-activated protein kinase 7-like [K04464; EC 2.7.11.24]
sos1 (109051735): LOW QUALITY PROTEIN: son of sevenless homolog 1 [K03099]
map3k12 (109051849): mitogen-activated protein kinase kinase kinase 12 isoform X1 [K04423; EC 2.7.11.25]
109051855: mitogen-activated protein kinase kinase kinase 12-like [K04423; EC 2.7.11.25]
109051932: cell division control protein 42 homolog isoform X1 [K04393]
cdc42 (109051935): cell division control protein 42 homolog isoform X1 [K04393]
109051973: voltage-dependent L-type calcium channel subunit beta-4-like [K04864]
109052010: arrestin red cell-like isoform X1 [K04439]
lamtor3 (109052082): ragulator complex protein LAMTOR3 [K04370]
prkacaa (109052186): cAMP-dependent protein kinase catalytic subunit alpha isoform X1 [K04345; EC 2.7.11.11]
109052188: artemin [K25415]
109052191: cAMP-dependent protein kinase catalytic subunit alpha isoform X1 [K04345; EC 2.7.11.11]
109052343: mitogen-activated protein kinase kinase kinase MLT-like [K04424; EC 2.7.11.25]
109052512: protein kinase C beta type [K19662; EC 2.7.11.13]
109052551: LOW QUALITY PROTEIN: receptor tyrosine-protein kinase erbB-4-like [K05085; EC 2.7.10.1]
map3k4 (109052888): LOW QUALITY PROTEIN: mitogen-activated protein kinase kinase kinase 4-like [K04428; EC 2.7.11.25]
dusp3b (109053029): dual specificity protein phosphatase 3-like [K17614; EC 3.1.3.16, 3.1.3.48]
mknk2a (109053046): MAP kinase-interacting serine/threonine-protein kinase 2a [K04372; EC 2.7.11.1]
109053049: fibroblast growth factor 21 [K22429]
nfatc3b (109053323): nuclear factor of activated T-cells, cytoplasmic 3 isoform X1 [K17333]
109053382: dual specificity protein phosphatase 8-like [K04459; EC 3.1.3.16, 3.1.3.48]
109053514: fibroblast growth factor [K04358]
109053980: ras-related C3 botulinum toxin substrate 1-like isoform X1 [K04392]
109054108: voltage-dependent calcium channel gamma-2 subunit-like [K04867]
ppm1ab (109054154): protein phosphatase 1A-like [K04457; EC 3.1.3.16]
109054179: heat shock 70 kDa protein-like [K03283]
109054396: receptor tyrosine-protein kinase erbB-3-like isoform X1 [K05084; EC 2.7.10.1]
prkacbb (109054710): cAMP-dependent protein kinase catalytic subunit beta isoform X1 [K04345; EC 2.7.11.11]
daxx (109054715): death domain-associated protein 6 isoform X1 [K02308]
109054723: cAMP-dependent protein kinase catalytic subunit beta-like isoform X1 [K04345; EC 2.7.11.11]
109054776: neurturin [K25414]
109054809: MAP kinase-activated protein kinase 2-like isoform X1 [K04443; EC 2.7.11.1]
109054917: microtubule-associated protein tau-like isoform X1 [K04380]
109055038: serum response factor [K04378]
109055087: mitogen-activated protein kinase 8 interacting protein 3 [K04436]
109055145: transforming growth factor beta-1 [K13375]
109055244: nuclear factor of activated T-cells, cytoplasmic 3 [K17333]
109055250: protein phosphatase 1B-like [K04461; EC 3.1.3.16]
109055291: voltage-dependent calcium channel gamma-4 subunit-like [K04873]
109055293: voltage-dependent calcium channel gamma-6 subunit-like [K04871]
109055300: voltage-dependent calcium channel gamma-7 subunit-like [K04872]
fgfr1b (109055353): fibroblast growth factor receptor 1b isoform X1 [K04362; EC 2.7.10.1]
109055369: GTPase HRas [K02833]
prkcbb (109055395): protein kinase C beta type isoform X1 [K19662; EC 2.7.11.13]
109055737: fibroblast growth factor [K04358]
rps6ka5 (109055797): ribosomal protein S6 kinase alpha-5 isoform X1 [K04445; EC 2.7.11.1]
109055822: receptor tyrosine-protein kinase erbB-4-like isoform X1 [K05085; EC 2.7.10.1]
109055931: voltage-dependent calcium channel L type alpha-1F [K04853]
109056079: voltage-dependent L-type calcium channel subunit beta-4-like [K04865]
109056230: Ras-specific guanine nucleotide-releasing factor 2 [K12326]
109056386: mitogen-activated protein kinase kinase kinase 9-like [K04417; EC 2.7.11.25]
109056402: dual specificity mitogen-activated protein kinase kinase 2-like isoform X1 [K04369; EC 2.7.12.2]
109056593: vascular endothelial growth factor C/D [K05449]
cacng8b (109056684): voltage-dependent calcium channel gamma-4 subunit [K04873]
cacng6b (109056700): voltage-dependent calcium channel gamma-6 subunit isoform X1 [K04871]
109056808: MAP kinase-interacting serine/threonine-protein kinase 2-like [K04372; EC 2.7.11.1]
109056862: ribosomal protein S6 kinase alpha-6-like [K04373; EC 2.7.11.1]
109056907: growth arrest and DNA damage-inducible protein GADD45 beta-like [K04402]
ppm1na (109057104): protein phosphatase, Mg2+/Mn2+ dependent, 1Na (putative) [K04457; EC 3.1.3.16]
109057131: voltage-dependent calcium channel beta-4 [K04865]
hsp70.3 (109057161): heat shock 70 kDa protein [K03283]
dusp2 (109057193): dual specificity protein phosphatase 2 [K04459; EC 3.1.3.16, 3.1.3.48]
map3k2 (109057196): mitogen-activated protein kinase kinase kinase 2 [K04420; EC 2.7.11.25]
109057220: mitogen-activated protein kinase 1-like isoform X1 [K04371; EC 2.7.11.24]
dusp6 (109057235): LOW QUALITY PROTEIN: dual specificity protein phosphatase 6-like [K21946; EC 3.1.3.16, 3.1.3.48]
109057375: voltage-dependent calcium channel P/Q type alpha-1A [K04344]
109057516: tyrosine-protein phosphatase non-receptor type 5-like [K04458; EC 3.1.3.48]
rac2 (109057594): ras-related C3 botulinum toxin substrate 2 [K07860]
109058062: evolutionarily conserved signaling intermediate in Toll pathway, mitochondrial-like [K04405]
109058092: LOW QUALITY PROTEIN: vascular endothelial growth factor receptor 2-like [K05098; EC 2.7.10.1]
109058118: mast/stem cell growth factor receptor kita [K05091; EC 2.7.10.1]
dusp3 (109058233): dual specificity protein phosphatase 3 [K17614; EC 3.1.3.16, 3.1.3.48]
tek (109058312): tyrosine-protein kinase receptor Tie-2-like [K05121; EC 2.7.10.1]
109058708: ras-related protein R-Ras [K07830]
109058889: RAC-alpha serine/threonine-protein kinase-like [K04456; EC 2.7.11.1]
109059197: RAC-alpha serine/threonine-protein kinase [K04456; EC 2.7.11.1]
109059246: GTPase KRas isoform X2 [K07827]
109059295: protein phosphatase 1A-like [K04457; EC 3.1.3.16]
109059303: mitogen-activated protein kinase 14A-like [K04441; EC 2.7.11.24]
109059319: insulin-like growth factor 1 receptor [K05087; EC 2.7.10.1]
mapk8ip3 (109059401): C-Jun-amino-terminal kinase-interacting protein 3 [K04436]
109059460: voltage-dependent calcium channel beta-1 [K04862]
109059466: fibroblast growth factor [K04358]
109059470: fibroblast growth factor 23 [K22428]
fgf16 (109059501): fibroblast growth factor 16 [K04358]
109059552: voltage-dependent calcium channel beta-1 [K04862]
109059668: Ras GTPase-activating protein 1 [K04352]
109059697: MADS-box transcription enhancer factor 2C [K04454]
mef2ca (109059699): myocyte enhancer factor 2ca isoform X1 [K04454]
109059783: tumor necrosis factor receptor superfamily member 16-like isoform X1 [K02583]
map2k4b (109060014): LOW QUALITY PROTEIN: dual specificity mitogen-activated protein kinase kinase 4b [K04430; EC 2.7.12.2]
cacng3 (109060035): voltage-dependent calcium channel gamma-3 subunit [K04868]
109060043: artemin [K25415]
atf4b (109060201): activating transcription factor 4b [K04374]
109060203: cyclic AMP-dependent transcription factor ATF-4 [K04374]
pdgfbb (109060204): uncharacterized protein pdgfbb [K04359]
109060270: transforming growth factor beta-3 [K13377]
109060317: LOW QUALITY PROTEIN: voltage-dependent P/Q-type calcium channel subunit alpha-1A-like [K04344]
109060407: mitogen-activated protein kinase kinase kinase MLT-like [K04424; EC 2.7.11.25]
109060494: ras-related C3 botulinum toxin substrate 1-like [K04392]
109060735: C-crk adapter molecule crk [K04438]
109060897: fibroblast growth factor receptor 1-A-like [K04362; EC 2.7.10.1]
109061083: LOW QUALITY PROTEIN: ras-related protein R-Ras2 [K07830]
109061518: fibroblast growth factor [K04358]
109061547: vascular endothelial growth factor C/D [K05449]
109061637: mitogen-activated protein kinase kinase kinase 11-like [K04419; EC 2.7.11.25]
ppm1aa (109061761): protein phosphatase 1A [K04457; EC 3.1.3.16]
efna3b (109061857): ephrin-A3b [K05462]
109061876: ephrin-A1-like [K05462]
fas (109062099): tumor necrosis factor receptor superfamily member 6 [K04390]
109062129: ribosomal protein S6 kinase alpha-4-like [K16510; EC 2.7.11.1]
109062345: proto-oncogene c-Fos-like [K04379]
fgf24 (109062359): fibroblast growth factor 18 isoform X1 [K04358]
nlk1 (109062396): serine/threonine-protein kinase NLK2-like [K04468; EC 2.7.11.24]
hrasb (109062821): HRas proto-oncogene, GTPase b [K02833]
il1b (109062992): interleukin-1 beta [K04519]
109062994: interleukin 1 beta [K04519]
109063023: ribosomal protein S6 kinase alpha-2-like [K04373; EC 2.7.11.1]
rps6ka2 (109063028): ribosomal protein S6 kinase alpha-2 [K04373; EC 2.7.11.1]
109063179: TNF receptor-associated factor 2-like [K03173; EC 2.3.2.27]
traf2a (109063188): TNF receptor-associated factor 2 [K03173; EC 2.3.2.27]
109063190: tumor necrosis factor receptor superfamily member 16-like [K02583]
109063194: tumor necrosis factor receptor superfamily member 16-like [K02583]
109063271: protein phosphatase 1B [K04461; EC 3.1.3.16]
109063360: nuclear receptor subfamily 4 group A member 1 [K04465]
109063396: mast/stem cell growth factor receptor kita-like [K05091; EC 2.7.10.1]
cacna1ab (109063449): voltage-dependent calcium channel P/Q type alpha-1A [K04344]
109063458: Rap guanine nucleotide exchange factor 2 [K08018]
109063472: tumor necrosis factor superfamily, member 2 [K03156]
109063573: insulin-like growth factor 1 [K05459]
109063617: protein kinase C gamma type-like [K19663; EC 2.7.11.13]
109063690: mitogen-activated protein kinase kinase kinase 3-like [K04421; EC 2.7.11.25]
rps6kal (109063702): ribosomal protein S6 kinase alpha-6 [K04373; EC 2.7.11.1]
flt4 (109063756): LOW QUALITY PROTEIN: vascular endothelial growth factor receptor 3-like [K05097; EC 2.7.10.1]
109063835: cAMP-dependent protein kinase catalytic subunit alpha-like isoform X1 [K04345; EC 2.7.11.11]
faslg (109064022): tumor necrosis factor ligand superfamily member 6 [K04389]
109064184: receptor tyrosine-protein kinase erbB-4-like [K05085; EC 2.7.10.1]
tgfb5 (109064245): transforming growth factor beta-2 proprotein [K13376]
map3k7 (109064262): mitogen-activated protein kinase kinase kinase 7 isoform X1 [K04427; EC 2.7.11.25]
109064382: RAS guanyl-releasing protein 2-like [K12361]
109064384: RAC-gamma serine/threonine-protein kinase-like [K04456; EC 2.7.11.1]
109065003: TNF receptor-associated factor 2-like [K03173; EC 2.3.2.27]
109065147: hepatocyte growth factor receptor-like isoform X1 [K05099; EC 2.7.10.1]
109065183: voltage-dependent calcium channel alpha-2/delta-1 [K04858]
109065229: neurturin [K25414]
109065283: neurotrophin 3 [K04356]
109065463: LOW QUALITY PROTEIN: TNF receptor-associated factor 6-like [K03175; EC 2.3.2.27]
cacna1fb (109065543): calcium channel, voltage-dependent, L type, alpha 1F subunit [K04853]
109065551: LOW QUALITY PROTEIN: C-Jun-amino-terminal kinase-interacting protein 1-like [K04434]
109065580: mitogen-activated protein kinase 12-like [K04441; EC 2.7.11.24]
109065588: mitogen-activated protein kinase 11-like isoform X1 [K04441; EC 2.7.11.24]
araf (109065600): serine/threonine-protein kinase A-Raf [K08845; EC 2.7.11.1]
109065695: fibroblast growth factor 2 [K18497]
vegfab (109065938): vascular endothelial growth factor Ab isoform X1 [K05448]
109065947: ephrin-A3-like [K05462]
109066088: C-Jun-amino-terminal kinase-interacting protein 1-like [K04434]
109066138: LOW QUALITY PROTEIN: TNF receptor-associated factor 2-like [K03173; EC 2.3.2.27]
109066208: dual specificity mitogen-activated protein kinase kinase 7-like isoform X1 [K04431; EC 2.7.12.2]
109066210: dual specificity mitogen-activated protein kinase kinase 7-like [K04431; EC 2.7.12.2]
109066314: LOW QUALITY PROTEIN: receptor tyrosine-protein kinase erbB-2-like [K05083; EC 2.7.10.1]
rasgrp2 (109066494): RAS guanyl-releasing protein 2 [K12361]
cacng2 (109066517): voltage-dependent calcium channel gamma-2 subunit isoform X1 [K04867]
angpt4 (109066530): angiopoietin-4 [K05467]
109066531: RAC-gamma serine/threonine-protein kinase-like [K04456; EC 2.7.11.1]
ppp3ca (109066532): serine/threonine-protein phosphatase 2B catalytic subunit alpha isoform [K04348; EC 3.1.3.16]
dusp7 (109066700): dual specificity protein phosphatase 7 isoform X1 [K04459; EC 3.1.3.16, 3.1.3.48]
braf (109066802): serine/threonine-protein kinase B-raf isoform X1 [K04365; EC 2.7.11.1]
109066881: interleukin-1 receptor type 1-like [K04386]
109066900: mitogen-activated protein kinase 14B isoform X1 [K04441; EC 2.7.11.24]
109066930: ephrin-A5b isoform X1 [K05462]
109066952: ras-related protein M-Ras-like [K07831]
kdr (109066966): vascular endothelial growth factor receptor 2-like [K05098; EC 2.7.10.1]
pla2g4f.1 (109067044): cytosolic phospholipase A2 zeta isoform X1 [K16342; EC 3.1.1.4]
109067201: LOW QUALITY PROTEIN: mitogen-activated protein kinase 14A-like [K04441; EC 2.7.11.24]
109067319: dual specificity protein phosphatase 4-like isoform X1 [K04459; EC 3.1.3.16, 3.1.3.48]
109067672: ras-related protein Rap-1b [K07836]
109067782: arrestin red cell-like [K04439]
109067892: platelet-derived growth factor subunit B [K17386]
109067996: voltage-dependent calcium channel L type alpha-1C [K04850]
109068037: nerve growth factor, beta [K02582]
109068176: LOW QUALITY PROTEIN: dihydropyridine-sensitive L-type skeletal muscle calcium channel subunit alpha-1-like [K04857]
cacna1sb (109068276): voltage-dependent calcium channel L type alpha-1S [K04857]
fgfr2 (109068396): fibroblast growth factor receptor 2-like [K05093; EC 2.7.10.1]
hsc70 (109068468): heat shock cognate 71 kDa protein-like [K03283]
109068603: cyclic AMP-dependent transcription factor ATF-4 [K04374]

Name of this pathway: MAPK signaling pathway - Cyprinus carpio (common carp)
KEGG pathway ccar04010
Class: Environmental Information Processing > Signal transduction

The mitogen-activated protein kinase (MAPK) cascade is a highly conserved module that is involved in various cellular functions, including cell proliferation, differentiation and migration. Mammals express at least four distinctly regulated groups of MAPKs, extracellular signal-related kinases (ERK)-1/2, Jun amino-terminal kinases (JNK1/2/3), p38 proteins (p38alpha/beta/gamma/delta) and ERK5, that are activated by specific MAPKKs: MEK1/2 for ERK1/2, MKK3/6 for the p38, MKK4/7 (JNKK1/2) for the JNKs, and MEK5 for ERK5. Each MAPKK, however, can be activated by more than one MAPKKK, increasing the complexity and diversity of MAPK signalling. Presumably each MAPKKK confers responsiveness to distinct stimuli. For example, activation of ERK1/2 by growth factors depends on the MAPKKK c-Raf, but other MAPKKKs may activate ERK1/2 in response to pro-inflammatory stimuli.
